1,6-anhydro-N-acetylmuramate degradation in Beijerinckia indica subsp. indica ATCC 9039

Class: Amino-sugar metabolism. Proteins placed by automatic annotation (unreviewed entries).

Member: anhydro-N-acetylmuramic acid kinase (EC 2.7.1.170). Genes: anmK (Bind_0021, B2IAY0)
  1,6-anhydro-N-acetyl-beta-muramate + ATP + H2O = N-acetyl-D-muramate 6-phosphate + ADP + H(+) [RHEA:24952]
